Organism: Arabidopsis halleri
Source: PlantRegMap
Method: promoter scan with the factor's binding motif, no further support

Genes with the motif in their promoter (1152):
Araha.1407s0034, Araha.33550s0003, Araha.4174s0005, Araha.9281s0004, Araha.12798s0007, Araha.50307s0002, Araha.6032s0002, Araha.31929s0002, Araha.63261s0001, Araha.1407s0048, Araha.43227s0001, Araha.54390s0002, Araha.1454s0001, Araha.64107s0001, Araha.0889s0002, Araha.21582s0001, Araha.4881s0003, Araha.24076s0003, Araha.70558s0001, Araha.33366s0005, Araha.24523s0001, Araha.3353s0006, Araha.12744s0001, Araha.6915s0005, Araha.18909s0002,
Araha.53748s0001, Araha.16445s0002, Araha.63487s0002, Araha.2817s0003, Araha.11551s0016, Araha.9694s0001, Araha.23508s0001, Araha.6929s0001, Araha.27173s0006, Araha.2769s0011, Araha.35637s0001, Araha.9515s0006, Araha.16377s0001, Araha.7802s0014, Araha.4010s0003, Araha.18825s0002, Araha.22234s0001, Araha.16829s0003, Araha.3367s0001, Araha.3842s0010, Araha.16481s0001, Araha.5749s0004, Araha.0049s0014, Araha.32821s0002, Araha.1445s0002,
Araha.4249s0015, Araha.42531s0001, Araha.8729s0004, Araha.38345s0001, Araha.12146s0007, Araha.2459s0007, Araha.10017s0007, Araha.0656s0015, Araha.54171s0002, Araha.21147s0012, Araha.7517s0008, Araha.6040s0005, Araha.1045s0001, Araha.9424s0006, Araha.71256s0001, Araha.12428s0010, Araha.19287s0004, Araha.4260s0001, Araha.25676s0010, Araha.0321s0007, Araha.15123s0001, Araha.32425s0004, Araha.10007s0001, Araha.22473s0001, Araha.0395s0008,
Araha.10835s0003, Araha.4882s0001, Araha.20846s0002, Araha.68416s0001, Araha.35708s0001, Araha.7365s0003, Araha.12619s0012, Araha.46505s0001, Araha.12817s0007, Araha.9941s0006, Araha.46584s0001, Araha.6547s0002, Araha.4056s0023, Araha.10186s0003, Araha.3789s0002, Araha.11357s0001, Araha.3362s0020, Araha.1984s0002, Araha.4309s0009, Araha.11754s0001, Araha.17613s0001, Araha.14319s0005, Araha.36504s0001, Araha.0602s0004, Araha.15021s0003,
Araha.2561s0009, Araha.29736s0002, Araha.6098s0001, Araha.31151s0001, Araha.49920s0001, Araha.27810s0001, Araha.8952s0005, Araha.29161s0006, Araha.12255s0001, Araha.39620s0005, Araha.32030s0002, Araha.8926s0005, Araha.5953s0004, Araha.0276s0003, Araha.4229s0018, Araha.1433s0009, Araha.6052s0008, Araha.10595s0001, Araha.5366s0014, Araha.2057s0001, Araha.4168s0010, Araha.11496s0001, Araha.5160s0001, Araha.2474s0008, Araha.25827s0001,
Araha.14034s0014, Araha.47465s0001, Araha.10230s0006, Araha.8306s0012, Araha.2190s0008, Araha.40091s0001, Araha.6052s0005, Araha.25299s0017, Araha.28698s0002, Araha.30886s0002, Araha.20058s0003, Araha.28382s0002, Araha.6699s0009, Araha.36378s0001, Araha.35607s0008, Araha.57496s0004, Araha.4024s0016, Araha.9515s0002, Araha.2556s0005, Araha.39622s0001, Araha.19845s0008, Araha.4629s0002, Araha.30213s0001, Araha.3362s0012, Araha.27017s0001,
Araha.14803s0003, Araha.1084s0055, Araha.29195s0001, Araha.12575s0002, Araha.22779s0004, Araha.0443s0007, Araha.6740s0006, Araha.4660s0003, Araha.0650s0024, Araha.16057s0006, Araha.15719s0004, Araha.10976s0005, Araha.8175s0013, Araha.21372s0005, Araha.0482s0002, Araha.56555s0001, Araha.12348s0006, Araha.5686s0003, Araha.69061s0001, Araha.17913s0001, Araha.9515s0003, Araha.4706s0026, Araha.37601s0003, Araha.11127s0004, Araha.12072s0003,
Araha.68196s0002, Araha.46337s0001, Araha.8674s0013, Araha.6174s0032, Araha.59093s0001, Araha.0305s0002, Araha.2561s0014, Araha.45788s0001, Araha.12291s0002, Araha.41220s0006, Araha.5329s0002, Araha.7691s0001, Araha.14034s0008, Araha.10772s0008, Araha.7784s0001, Araha.18459s0016, Araha.9442s0005, Araha.36709s0003, Araha.6310s0006, Araha.14813s0016, Araha.28327s0002, Araha.3696s0015, Araha.18545s0006, Araha.2389s0023, Araha.6847s0003,
Araha.6605s0007, Araha.17633s0001, Araha.2878s0024, Araha.17420s0010, Araha.3199s0020, Araha.24038s0001, Araha.24952s0004, Araha.0034s0001, Araha.16118s0005, Araha.6256s0002, Araha.16488s0007, Araha.23762s0003, Araha.2474s0021, Araha.17879s0006, Araha.9118s0007, Araha.1138s0006, Araha.5006s0007, Araha.3948s0010, Araha.30944s0001, Araha.18937s0002, Araha.56939s0001, Araha.4538s0014, Araha.1573s0001, Araha.21767s0001, Araha.5004s0006,
Araha.5271s0004, Araha.8590s0001, Araha.10086s0002, Araha.5485s0005, Araha.10304s0006, Araha.3105s0049, Araha.6174s0008, Araha.4203s0004, Araha.21192s0006, Araha.12691s0004, Araha.24258s0001, Araha.5777s0003, Araha.3685s0008, Araha.8967s0006, Araha.26664s0002, Araha.6928s0003, Araha.7961s0001, Araha.16261s0014, Araha.1623s0005, Araha.12146s0002, Araha.51484s0002, Araha.41373s0003, Araha.7517s0002, Araha.14721s0001, Araha.5865s0005,
Araha.28487s0002, Araha.14107s0001, Araha.7955s0004, Araha.17635s0001, Araha.1420s0017, Araha.16313s0001, Araha.9960s0006, Araha.16313s0002, Araha.27797s0006, Araha.1682s0009, Araha.56292s0001, Araha.12291s0003, Araha.67155s0001, Araha.7381s0008, Araha.8689s0022, Araha.27014s0003, Araha.7802s0004, Araha.2490s0003, Araha.0286s0003, Araha.5796s0002, Araha.17306s0004, Araha.50723s0001, Araha.13125s0003, Araha.3105s0020, Araha.1782s0002,
Araha.0509s0002, Araha.51494s0006, Araha.0769s0006, Araha.37986s0002, Araha.2415s0005, Araha.8056s0003, Araha.1995s0001, Araha.40374s0004, Araha.3597s0017, Araha.2389s0022, Araha.61402s0001, Araha.27964s0002, Araha.10709s0003, Araha.6334s0005, Araha.67621s0002, Araha.0501s0003, Araha.1448s0019, Araha.24158s0008, Araha.0656s0017, Araha.41597s0003, Araha.11909s0001, Araha.12397s0021, Araha.7100s0006, Araha.3696s0003, Araha.3147s0013,
Araha.2214s0021, Araha.4092s0011, Araha.30207s0001, Araha.25042s0001, Araha.52913s0001, Araha.3455s0011, Araha.28977s0002, Araha.60507s0005, Araha.45956s0001, Araha.15791s0002, Araha.9576s0004, Araha.14341s0001, Araha.7890s0001, Araha.46472s0001, Araha.41952s0001, Araha.27530s0002, Araha.18829s0001, Araha.2301s0001, Araha.2099s0014, Araha.50915s0001, Araha.24045s0001, Araha.10590s0007, Araha.6282s0002, Araha.15345s0002, Araha.1325s0005,
Araha.11630s0007, Araha.1138s0013, Araha.29736s0001, Araha.3091s0016, Araha.69440s0003, Araha.57849s0001, Araha.3336s0001, Araha.12798s0021, Araha.15426s0002, Araha.0602s0031, Araha.3105s0053, Araha.0253s0006, Araha.6970s0013, Araha.4425s0013, Araha.2933s0007, Araha.1831s0001, Araha.5599s0011, Araha.57301s0001, Araha.6310s0009, Araha.26259s0001, Araha.32546s0006, Araha.64546s0001, Araha.0378s0001, Araha.1164s0003, Araha.8439s0003,
Araha.45099s0001, Araha.25370s0001, Araha.11658s0006, Araha.2506s0002, Araha.11242s0008, Araha.55135s0001, Araha.0297s0007, Araha.11688s0001, Araha.1612s0018, Araha.2687s0010, Araha.9087s0001, Araha.6257s0012, Araha.48675s0015, Araha.16488s0010, Araha.4069s0001, Araha.18459s0008, Araha.69209s0001, Araha.2056s0002, Araha.11756s0417, Araha.8824s0005, Araha.23987s0002, Araha.16042s0004, Araha.13676s0002, Araha.27256s0001, Araha.0602s0002,
Araha.38043s0002, Araha.59871s0001, Araha.4229s0015, Araha.3093s0020, Araha.17573s0003, Araha.25676s0014, Araha.21147s0006, Araha.12643s0002, Araha.18696s0002, Araha.7580s0001, Araha.7363s0001, Araha.27367s0001, Araha.36547s0001, Araha.2363s0007, Araha.15684s0001, Araha.15988s0001, Araha.5777s0004, Araha.13735s0001, Araha.2022s0003, Araha.46557s0002, Araha.18479s0008, Araha.15719s0002, Araha.1635s0002, Araha.6396s0005, Araha.12648s0008,
Araha.14286s0004, Araha.5618s0005, Araha.6003s0009, Araha.47708s0006, Araha.6970s0015, Araha.10203s0009, Araha.9214s0002, Araha.15123s0003, Araha.11325s0007, Araha.1610s0006, Araha.23617s0001, Araha.3403s0012, Araha.1153s0007, Araha.13116s0006, Araha.6604s0006, Araha.27426s0002, Araha.4704s0002, Araha.4599s0002, Araha.47651s0003, Araha.1871s0006, Araha.5365s0005, Araha.4965s0004, Araha.13525s0004, Araha.16076s0001, Araha.5580s0003,
Araha.5004s0007, Araha.1304s0013, Araha.12871s0001, Araha.10122s0002, Araha.14723s0003, Araha.1932s0002, Araha.29284s0009, Araha.4703s0001, Araha.1735s0005, Araha.4860s0014, Araha.0602s0017, Araha.6780s0003, Araha.18948s0010, Araha.11265s0006, Araha.4706s0027, Araha.5597s0005, Araha.21866s0004, Araha.6837s0005, Araha.3205s0025, Araha.5856s0011, Araha.3205s0028, Araha.0765s0002, Araha.20098s0001, Araha.11492s0007, Araha.27603s0003,
Araha.11003s0001, Araha.2847s0002, Araha.7528s0002, Araha.12255s0013, Araha.43886s0001, Araha.6052s0011, Araha.3425s0002, Araha.64308s0001, Araha.1138s0032, Araha.4822s0002, Araha.1918s0003, Araha.3206s0003, Araha.15529s0001, Araha.13125s0002, Araha.3864s0007, Araha.34277s0001, Araha.5353s0004, Araha.14084s0002, Araha.34644s0001, Araha.4486s0004, Araha.28487s0003, Araha.1610s0007, Araha.0529s0013, Araha.5052s0006, Araha.12210s0003,
Araha.33222s0004, Araha.33049s0006, Araha.55613s0001, Araha.18004s0016, Araha.28413s0002, Araha.1412s0012, Araha.22350s0003, Araha.7517s0009, Araha.25131s0001, Araha.41098s0001, Araha.24867s0003, Araha.0850s0005, Araha.12073s0005, Araha.6032s0003, Araha.8526s0005, Araha.0395s0009, Araha.10386s0001, Araha.37046s0001, Araha.59391s0001, Araha.2763s0001, Araha.14772s0001, Araha.8207s0001, Araha.12133s0007, Araha.10539s0003, Araha.41861s0001,
Araha.38925s0002, Araha.12348s0007, Araha.14846s0002, Araha.38280s0001, Araha.29107s0001, Araha.18890s0002, Araha.8220s0004, Araha.18004s0017, Araha.26225s0001, Araha.1272s0002, Araha.0028s0010, Araha.40276s0001, Araha.5988s0003, Araha.21076s0004, Araha.67914s0001, Araha.18948s0002, Araha.4229s0004, Araha.9515s0005, Araha.42661s0001, Araha.12125s0001, Araha.1946s0001, Araha.24034s0001, Araha.2099s0013, Araha.1612s0022, Araha.6249s0003,
Araha.0097s0001, Araha.15805s0001, Araha.2258s0004, Araha.65472s0001, Araha.10772s0007, Araha.9110s0003, Araha.17613s0008, Araha.1403s0013, Araha.1988s0001, Araha.72823s0001, Araha.3398s0003, Araha.7955s0013, Araha.10643s0019, Araha.10763s0002, Araha.3248s0002, Araha.48111s0001, Araha.1325s0004, Araha.7654s0002, Araha.33192s0001, Araha.1819s0001, Araha.2888s0001, Araha.30213s0003, Araha.8488s0008, Araha.11756s0113, Araha.10766s0010,
Araha.1597s0001, Araha.33216s0003, Araha.34053s0001, Araha.20150s0001, Araha.3696s0019, Araha.2687s0011, Araha.14782s0003, Araha.5715s0017, Araha.31279s0001, Araha.0746s0005, Araha.5680s0001, Araha.3398s0004, Araha.11129s0004, Araha.1503s0014, Araha.2699s0017, Araha.33991s0004, Araha.5485s0009, Araha.1971s0002, Araha.11828s0015, Araha.35027s0001, Araha.1433s0006, Araha.43502s0001, Araha.60175s0001, Araha.10789s0003, Araha.22206s0006,
Araha.2449s0012, Araha.0661s0013, Araha.38479s0002, Araha.15626s0002, Araha.37983s0002, Araha.33275s0001, Araha.7208s0005, Araha.1852s0002, Araha.24175s0001, Araha.18435s0001, Araha.4092s0010, Araha.18658s0002, Araha.17390s0004, Araha.16782s0002, Araha.22556s0006, Araha.4425s0006, Araha.32630s0001, Araha.0368s0012, Araha.1448s0014, Araha.13331s0003, Araha.35569s0003, Araha.7846s0001, Araha.2749s0002, Araha.8443s0001, Araha.6970s0010,
Araha.55270s0002, Araha.22931s0001, Araha.6997s0005, Araha.0408s0004, Araha.3842s0004, Araha.0391s0002, Araha.8450s0001, Araha.2597s0015, Araha.3451s0001, Araha.2133s0002, Araha.1420s0014, Araha.3224s0004, Araha.0661s0012, Araha.52466s0002, Araha.0661s0002, Araha.4538s0006, Araha.14088s0007, Araha.9679s0003, Araha.25593s0003, Araha.24922s0004, Araha.17843s0002, Araha.2490s0011, Araha.10656s0008, Araha.1252s0016, Araha.1612s0013,
Araha.30133s0004, Araha.57496s0003, Araha.43003s0001, Araha.62291s0001, Araha.0550s0016, Araha.12964s0004, Araha.18456s0003, Araha.13660s0012, Araha.1612s0006, Araha.40357s0004, Araha.3975s0004, Araha.6396s0013, Araha.2965s0002, Araha.24076s0001, Araha.1612s0024, Araha.16057s0005, Araha.8855s0006, Araha.36085s0001, Araha.5843s0005, Araha.9638s0001, Araha.0173s0012, Araha.11737s0014, Araha.0897s0005, Araha.2821s0006, Araha.6257s0005,
Araha.12420s0006, Araha.9570s0004, Araha.26207s0001, Araha.11084s0002, Araha.52896s0001, Araha.26563s0005, Araha.5101s0003, Araha.18658s0004, Araha.68061s0001, Araha.10425s0001, Araha.6213s0007, Araha.3093s0008, Araha.2120s0007, Araha.4647s0011, Araha.30517s0001, Araha.49774s0001, Araha.24257s0004, Araha.16804s0005, Araha.9570s0011, Araha.22411s0001, Araha.0765s0006, Araha.0018s0025, Araha.14645s0001, Araha.20460s0002, Araha.21982s0001,
Araha.27335s0001, Araha.53259s0002, Araha.13659s0001, Araha.12821s0004, Araha.13031s0003, Araha.20362s0001, Araha.11513s0001, Araha.14231s0006, Araha.2361s0001, Araha.15627s0008, Araha.3273s0001, Araha.9570s0015, Araha.3859s0004, Araha.7747s0009, Araha.7513s0002, Araha.38159s0002, Araha.7989s0008, Araha.18444s0008, Araha.16042s0002, Araha.15429s0008, Araha.17796s0001, Araha.5644s0009, Araha.32821s0001, Araha.9024s0005, Araha.15719s0009,
Araha.14605s0001, Araha.1474s0009, Araha.3205s0023, Araha.0687s0004, Araha.45389s0002, Araha.39256s0001, Araha.10590s0006, Araha.5259s0004, Araha.44131s0001, Araha.39200s0002, Araha.59745s0001, Araha.3205s0006, Araha.8200s0004, Araha.8008s0004, Araha.67361s0001, Araha.7381s0007, Araha.50900s0001, Araha.6616s0003, Araha.2210s0003, Araha.9424s0005, Araha.35435s0001, Araha.43843s0003, Araha.26377s0001, Araha.11900s0007, Araha.14871s0002,
Araha.3353s0002, Araha.2822s0003, Araha.8056s0002, Araha.2152s0012, Araha.4425s0014, Araha.8678s0006, Araha.3403s0004, Araha.3353s0001, Araha.15627s0024, Araha.3365s0001, Araha.14705s0002, Araha.21360s0004, Araha.34948s0001, Araha.3284s0013, Araha.5054s0002, Araha.16199s0002, Araha.4881s0017, Araha.11377s0002, Araha.14948s0001, Araha.25978s0004, Araha.8331s0001, Araha.10656s0007, Araha.2017s0001, Araha.2637s0014, Araha.0802s0001,
Araha.30828s0004, Araha.55561s0001, Araha.6837s0003, Araha.12648s0007, Araha.11348s0001, Araha.58074s0001, Araha.14940s0001, Araha.3437s0002, Araha.3205s0018, Araha.0028s0013, Araha.0687s0003, Araha.15540s0003, Araha.15805s0008, Araha.5366s0015, Araha.3811s0001, Araha.59708s0001, Araha.19845s0009, Araha.18685s0003, Araha.22287s0008, Araha.0602s0013, Araha.28706s0002, Araha.55135s0002, Araha.22114s0001, Araha.5378s0002, Araha.40087s0001,
Araha.3451s0022, Araha.12285s0008, Araha.19350s0013, Araha.2511s0002, Araha.3403s0035, Araha.14319s0004, Araha.3124s0001, Araha.18696s0001, Araha.7679s0001, Araha.11492s0016, Araha.2148s0003, Araha.31158s0003, Araha.36627s0003, Araha.17879s0005, Araha.2817s0014, Araha.2822s0002, Araha.10463s0007, Araha.26001s0001, Araha.3864s0008, Araha.55507s0002, Araha.1138s0023, Araha.3144s0001, Araha.12231s0002, Araha.7654s0003, Araha.9450s0003,
Araha.1084s0049, Araha.8678s0005, Araha.11231s0001, Araha.6970s0006, Araha.4429s0005, Araha.0323s0005, Araha.34716s0001, Araha.27810s0003, Araha.37876s0002, Araha.7188s0009, Araha.6339s0004, Araha.43177s0001, Araha.31732s0002, Araha.37000s0001, Araha.5836s0002, Araha.3209s0001, Araha.9197s0002, Araha.24071s0001, Araha.19845s0010, Araha.45936s0001, Araha.5607s0001, Araha.4429s0001, Araha.9216s0003, Araha.32691s0001, Araha.40752s0002,
Araha.14402s0005, Araha.16798s0003, Araha.6872s0009, Araha.5273s0001, Araha.7517s0014, Araha.31151s0002, Araha.26860s0002, Araha.5354s0003, Araha.10007s0003, Araha.0321s0006, Araha.12680s0002, Araha.21983s0003, Araha.3367s0002, Araha.49900s0001, Araha.9642s0002, Araha.6334s0002, Araha.4449s0003, Araha.16481s0002, Araha.1138s0026, Araha.28944s0006, Araha.5856s0002, Araha.9118s0006, Araha.1871s0005, Araha.23444s0015, Araha.8148s0008,
Araha.8409s0011, Araha.27467s0003, Araha.7389s0013, Araha.5259s0006, Araha.1407s0029, Araha.60507s0004, Araha.0746s0003, Araha.3578s0008, Araha.52381s0001, Araha.5006s0008, Araha.9992s0004, Araha.3105s0046, Araha.4235s0012, Araha.10360s0001, Araha.4820s0020, Araha.4024s0015, Araha.12168s0006, Araha.31974s0003, Araha.65472s0002, Araha.9875s0002, Araha.3398s0006, Araha.20658s0002, Araha.21866s0003, Araha.40010s0002, Araha.1138s0021,
Araha.61967s0001, Araha.6604s0001, Araha.27339s0001, Araha.10079s0003, Araha.58577s0001, Araha.27670s0001, Araha.16597s0003, Araha.6205s0001, Araha.1865s0008, Araha.11074s0003, Araha.10428s0001, Araha.2901s0008, Araha.8614s0010, Araha.6257s0004, Araha.4197s0022, Araha.24059s0001, Araha.11664s0008, Araha.21110s0001, Araha.8760s0002, Araha.15205s0002, Araha.13820s0002, Araha.6538s0007, Araha.39620s0008, Araha.4599s0001, Araha.35580s0009,
Araha.14376s0008, Araha.22034s0001, Araha.13488s0001, Araha.12913s0004, Araha.49879s0018, Araha.19779s0002, Araha.25686s0001, Araha.30686s0001, Araha.3112s0007, Araha.9315s0003, Araha.3182s0001, Araha.35673s0005, Araha.3055s0007, Araha.24282s0001, Araha.7025s0001, Araha.60068s0002, Araha.28937s0001, Araha.1514s0002, Araha.3111s0008, Araha.0783s0001, Araha.58605s0001, Araha.14121s0001, Araha.9925s0004, Araha.2965s0006, Araha.4429s0004,
Araha.2597s0009, Araha.3205s0019, Araha.21679s0008, Araha.44556s0003, Araha.14073s0002, Araha.19195s0002, Araha.34599s0002, Araha.1252s0012, Araha.12834s0003, Araha.2923s0007, Araha.7223s0007, Araha.14319s0006, Araha.2363s0008, Araha.12732s0002, Araha.17785s0001, Araha.14547s0001, Araha.27544s0005, Araha.3455s0005, Araha.9157s0003, Araha.48580s0001, Araha.2765s0001, Araha.42154s0001, Araha.1403s0015, Araha.37234s0006, Araha.0792s0001,
Araha.17080s0011, Araha.15651s0005, Araha.3425s0001, Araha.48848s0001, Araha.18407s0001, Araha.16619s0002, Araha.3353s0003, Araha.25200s0001, Araha.51008s0001, Araha.7612s0019, Araha.13672s0005, Araha.2232s0006, Araha.15447s0007, Araha.7767s0003, Araha.6515s0002, Araha.15719s0003, Araha.9027s0001, Araha.6970s0017, Araha.0765s0004, Araha.18319s0002, Araha.65654s0003, Araha.7837s0017, Araha.33992s0002, Araha.38479s0009, Araha.5534s0005,
Araha.1197s0010, Araha.27014s0002, Araha.4429s0002, Araha.2321s0004, Araha.4531s0011, Araha.1852s0003, Araha.1089s0008, Araha.2050s0008, Araha.12381s0004, Araha.21076s0001, Araha.25827s0003, Araha.11864s0001, Araha.18075s0004, Araha.23194s0001, Araha.47747s0001, Araha.15288s0002, Araha.5765s0002, Araha.11127s0003, Araha.8907s0001, Araha.12732s0009, Araha.5353s0002, Araha.29531s0010, Araha.13909s0001, Araha.34731s0001, Araha.44370s0001,
Araha.0513s0004, Araha.4425s0017, Araha.26186s0006, Araha.33049s0013, Araha.12793s0001, Araha.2177s0009, Araha.3284s0010, Araha.10341s0001, Araha.3205s0003, Araha.7955s0008, Araha.44080s0002, Araha.4765s0013, Araha.34438s0005, Araha.32804s0004, Araha.6729s0008, Araha.23511s0001, Araha.68467s0003, Araha.27482s0001, Araha.21360s0002, Araha.33979s0001, Araha.0661s0011, Araha.57288s0004, Araha.2771s0006, Araha.25787s0001, Araha.19205s0003,
Araha.45701s0001, Araha.10262s0004, Araha.6635s0005, Araha.2152s0036, Araha.23368s0019, Araha.3616s0001, Araha.10294s0031, Araha.34640s0002, Araha.16923s0002, Araha.3034s0024, Araha.5635s0003, Araha.21191s0003, Araha.18315s0001, Araha.28327s0003, Araha.2214s0008, Araha.12053s0012, Araha.6120s0002, Araha.23423s0001, Araha.61505s0001, Araha.0464s0002, Araha.15684s0002, Araha.12824s0005, Araha.1542s0005, Araha.3842s0007, Araha.5078s0002,
Araha.42469s0001, Araha.0881s0002, Araha.0709s0008, Araha.4847s0005, Araha.3396s0003, Araha.2499s0007, Araha.9285s0001, Araha.36252s0001, Araha.35276s0007, Araha.18456s0001, Araha.0188s0001, Araha.12732s0020, Araha.6834s0001, Araha.35580s0010, Araha.21010s0004, Araha.12798s0019, Araha.0579s0001, Araha.5134s0001, Araha.3806s0003, Araha.69271s0001, Araha.3783s0001, Araha.30054s0001, Araha.12782s0001, Araha.0765s0003, Araha.30780s0001,
Araha.14933s0006, Araha.5006s0009, Araha.25676s0013, Araha.51165s0001, Araha.17027s0002, Araha.30213s0004, Araha.4538s0016, Araha.24211s0001, Araha.12798s0020, Araha.9617s0010, Araha.61611s0001, Araha.54975s0001, Araha.42538s0001, Araha.1806s0003, Araha.15831s0003, Araha.3147s0003, Araha.43982s0007, Araha.7837s0021, Araha.4092s0014, Araha.21886s0001, Araha.19415s0003, Araha.16874s0003, Araha.14705s0003, Araha.10499s0006, Araha.19087s0004,
Araha.1138s0024, Araha.3539s0023, Araha.26329s0002, Araha.11782s0005, Araha.1657s0001, Araha.13949s0011, Araha.1261s0003, Araha.10973s0007, Araha.22349s0005, Araha.10517s0001, Araha.9065s0002, Araha.72187s0001, Araha.41179s0003, Araha.15627s0009, Araha.11551s0015, Araha.5366s0017, Araha.2310s0020, Araha.30828s0005, Araha.53895s0001, Araha.35673s0002, Araha.3067s0005, Araha.13672s0017, Araha.12210s0012, Araha.1264s0005, Araha.10844s0002,
Araha.29284s0003, Araha.0363s0008, Araha.1832s0001, Araha.3578s0006, Araha.37601s0002, Araha.1853s0006, Araha.4744s0008, Araha.13863s0006, Araha.28137s0001, Araha.7652s0001, Araha.40049s0002, Araha.1482s0005, Araha.28244s0002, Araha.8008s0006, Araha.10572s0002, Araha.41851s0001, Araha.20369s0003, Araha.14374s0004, Araha.26158s0002, Araha.35673s0003, Araha.3403s0024, Araha.20298s0001, Araha.45976s0002, Araha.7329s0003, Araha.0858s0007,
Araha.32009s0001, Araha.45747s0002

Regulon: Araha.8526s0003 targets
